One subsystem of EMBL GEMs Streptobacillus hongkongensis DSM 26322, a genome-scale metabolic model of Streptobacillus hongkongensis DSM 26322: 3 reactions.
The model file names no subsystems; reactions are grouped by the subsystem or pathway that their identifiers have in BiGG, VMH, KEGG or MetaCyc, so a group may be only a fragment of its pathway.

1. Dihydroneopterin aldolase
   Dihydroneopterin => Glycolaldehyde + 2 Amino 4 hydroxy 6 hydroxymethyl 7 8 dihydropteridine  (cytosol)

2. Dihydropteroate synthase
   4-Aminobenzoate + 2 Amino 4 hydroxy 6 hydroxymethyl 7 8 dihydropteridine => Dihydropteroate + H2O  (cytosol)

3. PABB, EC 2.6.1.85
   Chorismate + Ammonium => 4-amino-4-deoxychorismate + H2O  (cytosol)

Subsystem: Folate biosynthesis